Organism: Catellatospora coxensis. Proteins placed by automatic annotation (unreviewed entries).

Sub-pathway: D-alanine from L-alanine
Step 1 of 1: alanine racemase (EC 5.1.1.1). Genes: alr_1 (Cco03nite_16630, A0A8J3KRM7), alr_2 (Cco03nite_24620, A0A8J3P6Q8)
  L-alanine = D-alanine [RHEA:20249]

Pathway: D-alanine biosynthesis (amino-acid biosynthesis) in Catellatospora coxensis.
